N-acetylneuraminate degradation in Streptomyces showdoensis

Class: Amino-sugar metabolism. Proteins placed by automatic annotation (unreviewed entries).

Sub-pathway: D-fructose 6-phosphate from N-acetylneuraminate
Step 5 of 5: glucosamine-6-phosphate deaminase (EC 3.5.99.6). Genes: nagB (VO63_10210, A0A2P2GR43)
  alpha-D-glucosamine 6-phosphate + H2O = beta-D-fructose 6-phosphate + NH4(+) [RHEA:12172]
